Photobacterium_phosphoreum_MAG_02_testmultiplegenomes (TheMEMOLab/SalmonMicrobialGenomeAtlas_SMGA): Phenylalanine metabolism
Organism: Photobacterium phosphoreum
3 reactions and 11 genes.
The model file names no subsystems; reactions are grouped by the subsystem or pathway that their identifiers have in BiGG, VMH, KEGG or MetaCyc, so a group may be only a fragment of its pathway.

reaction | equation | compartment | EC | gene rule | PMID
acetaldehyde NAD plus oxidoreductase CoA acetylating | NAD+ + CoA + Acetaldehyde <=> H+ + NADH + Acetyl-CoA | cytosol | 1.2.1.10 | (Photobacterium_phosphoreum_MAG_02__testmultiplegenomes.RAST.CDS.1389 or Photobacterium_phosphoreum_MAG_02__testmultiplegenomes.RAST.CDS.1066 or Photobacterium_phosphoreum_MAG_02__testmultiplegenomes.RAST.CDS.3806 or Photobacterium_phosphoreum_MAG_02__testmultiplegenomes.RAST.CDS.3764 or Photobacterium_phosphoreum_MAG_02__testmultiplegenomes.RAST.CDS.1067 or Photobacterium_phosphoreum_MAG_02__testmultiplegenomes.RAST.CDS.1179) or Photobacterium_phosphoreum_MAG_02__testmultiplegenomes.RAST.CDS.3764 | -
L Phenylalanine 2 oxoglutarate aminotransferase | 2-Oxoglutarate + L-Phenylalanine <=> L-Glutamate + Phenylpyruvate | cytosol | 2.6.1.1, 2.6.1.5, 2.6.1.57 | Photobacterium_phosphoreum_MAG_02__testmultiplegenomes.RAST.CDS.1535 or (Photobacterium_phosphoreum_MAG_02__testmultiplegenomes.RAST.CDS.4468 or Photobacterium_phosphoreum_MAG_02__testmultiplegenomes.RAST.CDS.849) | -
S 3 hydroxyacyl CoA NAD plus oxidoreductase | 4 H+ + NAD+ + (3S)-3-Hydroxyadipyl-CoA <=> NADH + 3-Oxoadipyl-CoA | cytosol | 1.1.1.157, 1.1.1.35 | Photobacterium_phosphoreum_MAG_02__testmultiplegenomes.RAST.CDS.2654 or Photobacterium_phosphoreum_MAG_02__testmultiplegenomes.RAST.CDS.2498 | -